AGORA2 Vibrio rotiferianus DAT722: Butanoate metabolism
Organism: Vibrio rotiferianus DAT722
7 reactions and 7 genes.

1. (S)-3-Hydroxybutanoyl-coa[c] 3-epimerase (3HBCOAE), EC 5.1.2.3
   (S)-3-hydroxybutanoyl-CoA(4-) ⇌ (R)-3-hydroxybutanoyl-CoA(4-)  (cytosol)
   Genes: Vibrio_rotiferianus_DAT722__.RAST.CDS.4705 or Vibrio_rotiferianus_DAT722__.RAST.CDS.2231

2. acyl-CoA dehydrogenase (hexanoyl-CoA) (ACOAD2), EC 1.3.8.1
   H+ + trans-Hex-2-enoyl-CoA + NADH ⇌ Hexanoyl-CoA (n-C6:0CoA) + NAD+  (cytosol)
   Genes: Vibrio_rotiferianus_DAT722__.RAST.CDS.2694

3. R R butanediol dehydrogenase (BTDD_RR), EC 1.1.1.4
   R R 2 3 Butanediol + NAD+ ⇌ (R)-Acetoin + H+ + NADH  (cytosol)
   Genes: Vibrio_rotiferianus_DAT722__.RAST.CDS.1721

4. Hydroxymethylglutaryl-CoA lyase (HMGL), EC 4.1.3.4
   Hydroxymethylglutaryl-CoA → Acetoacetate + Acetyl-CoA  (cytosol)
   Genes: Vibrio_rotiferianus_DAT722__.RAST.CDS.1556

5. (S,S)-Butane-2,3-diol:NAD+ oxidoreductase (SBTDOX), EC 1.1.1.76
   (S,S)-2,3-Butanediol + NAD+ ⇌ (S)-Acetoin + H+ + NADH  (cytosol)
   Genes: Vibrio_rotiferianus_DAT722__.RAST.CDS.1721

6. acyl-CoA dehydrogenase (butanoyl-CoA) (ACOAD1), EC 1.3.8.1
   crotonoyl-CoA(4-) + H+ + NADH ⇌ Butanoyl-CoA + NAD+  (cytosol)
   Genes: Vibrio_rotiferianus_DAT722__.RAST.CDS.2694 or Vibrio_rotiferianus_DAT722__.RAST.CDS.2312

7. acyl-CoA dehydrogenase (butanoyl-CoA) (ACOAD1fi)
   Butanoyl-CoA + FAD → crotonoyl-CoA(4-) + FADH2  (cytosol)
   Genes: Vibrio_rotiferianus_DAT722__.RAST.CDS.1559